Mycoplasma mycoides subsp. capri M-5
====================================

Carbohydrate-active enzymes of this genome, by CAZy family (locus or protein name [GenBank protein]).
Taxonomy ID: 40477
Lineage: cellular organisms; Bacteria; Bacillati; Mycoplasmatota; Mollicutes; Mycoplasmatales; Mycoplasmataceae; Mycoplasma; Mycoplasma mycoides group; Mycoplasma mycoides
Glycoside Hydrolases (GH) in 9 proteins; GlycosylTransferases (GT) in 4 proteins; Carbohydrate Esterases (CE) in 1 proteins; Carbohydrate-Binding Modules (CBM) in 2 proteins

GH1 (1): I7634_03815 [QVK00061.1]
GH13 (2): I7634_03415 [QVJ99997.1]; I7634_00925 [QVK00379.1]
GH31 (1): I7634_00715 [QVK00343.1]
GH38 (1): I7634_03830 [QVK00064.1]
GH65 (1): I7634_00920 [QVK00378.1]
GH170 (1): I7634_03810 [QVK00060.1]
GT2 (3): I7634_00515 [QVK00305.1]; I7634_00510 [QVK00304.1]; I7634_04080 [QVK00110.1]
GTnc (1): I7634_03535 [QVK00018.1]
CE9 (1): I7634_02510 (NagA) [QVJ99839.1]
CBM34+GH13 (2): I7634_00880 [QVK00371.1]; I7634_00885 [QVK00622.1]